UMP biosynthesis via de novo pathway in Rhodococcus koreensis

Class: Pyrimidine metabolism. Proteins placed by automatic annotation (unreviewed entries).

Sub-pathway: (S)-dihydroorotate from bicarbonate
Step 1 of 3: carbamoyl-phosphate synthase (glutamine-hydrolyzing) (EC 6.3.5.5); glutaminase (EC 3.5.1.2). Genes: carA (SAMN04490239_1934, A0A1H4MS50)
  hydrogencarbonate + L-glutamine + 2 ATP + H2O = carbamoyl phosphate + L-glutamate + 2 ADP + phosphate + 2 H(+) [RHEA:18633]
  L-glutamine + H2O = L-glutamate + NH4(+) [RHEA:15889]
Step 1 of 3: carbamoyl-phosphate synthase (glutamine-hydrolyzing) (EC 6.3.5.5); carbamoyl-phosphate synthase (ammonia) (EC 6.3.4.16). Genes: carB (SAMN04490239_1933, A0A1H4MRD0)
  hydrogencarbonate + L-glutamine + 2 ATP + H2O = carbamoyl phosphate + L-glutamate + 2 ADP + phosphate + 2 H(+) [RHEA:18633]
  hydrogencarbonate + NH4(+) + 2 ATP = carbamoyl phosphate + 2 ADP + phosphate + 2 H(+) [RHEA:18029]
Step 2 of 3: aspartate carbamoyltransferase (EC 2.1.3.2). Genes: pyrB (SAMN04490239_1937, A0A1H4MRE1)
  carbamoyl phosphate + L-aspartate = N-carbamoyl-L-aspartate + phosphate + H(+) [RHEA:20013]
Step 3 of 3: dihydroorotase (EC 3.5.2.3). Genes: pyrC (SAMN04490239_1936, A0A1H4MT34)
  (S)-dihydroorotate + H2O = N-carbamoyl-L-aspartate + H(+) [RHEA:24296]

Sub-pathway: orotate from (S)-dihydroorotate (quinone route)
Step 1 of 1: dihydroorotate dehydrogenase (quinone) (EC 1.3.5.2). Genes: pyrD (SAMN04490239_8597, A0A1H5BBI2)
  (S)-dihydroorotate + a quinone = orotate + a quinol [RHEA:30187]

Sub-pathway: UMP from orotate
Step 1 of 2: orotate phosphoribosyltransferase (EC 2.4.2.10). Genes: pyrE (SAMN04490239_3383, A0A1H4QWM6)
  orotidine 5'-phosphate + diphosphate = orotate + 5-phospho-alpha-D-ribose 1-diphosphate [RHEA:10380]
Step 2 of 2: orotidine-5'-phosphate decarboxylase (EC 4.1.1.23). Genes: pyrF (SAMN04490239_1932, A0A1H4MSF1)
  orotidine 5'-phosphate + H(+) = UMP + CO2 [RHEA:11596]
